One subsystem of EMBL GEMs Thalassospira xiamenensis M 5 DSM 17429, a genome-scale metabolic model of Thalassospira xiamenensis M 5 DSM 17429: 11 reactions and 8 genes.
The model file names no subsystems; reactions are grouped by the subsystem or pathway that their identifiers have in BiGG, VMH, KEGG or MetaCyc, so a group may be only a fragment of its pathway.

- H2O + Two linked disacharide pentapeptide and tripeptide murein units (uncrosslinked, middle of chain) => D-Alanine + Two linked disacharide tetrapeptide and tripeptide murein units (uncrosslinked, middle of chain) in the periplasm. Murein D,D-carboxypeptidase (murein5p3p) (periplasm) (EC 3.4.16.4), encoded by WP_007089571.1 or WP_007090303.1.
- 2 Undecaprenyl-diphospho-N-acetylmuramoyl-(N-acetylglucosamine)-L-ala-D-glu-meso-2,6-diaminopimeloyl-D-ala-D-ala [cytosol] => 2 H+ [cytosol] + 2 Undecaprenyl diphosphate [cytosol] + Two linked disacharide pentapeptide murein units (uncrosslinked, middle of chain) [periplasm]. Murein polymerizing transglycosylase, encoded by WP_007088311.1 or WP_007089736.1 or WP_040059878.1 or WP_052268348.1 or (WP_007088539.1 and WP_052268348.1).
- Two linked disacharide pentapeptide murein units (uncrosslinked, middle of chain) => D-Alanine + Two disacharide linked murein units, pentapeptide crosslinked tetrapeptide (A2pm->D-ala) (middle of chain) in the periplasm. Murein crosslinking transpeptidase 1A:(A2pm->D-ala) (periplasm), encoded by WP_040059629.1.
- H2O + Two disacharide linked murein units, pentapeptide crosslinked tetrapeptide (A2pm->D-ala) (middle of chain) => D-Alanine + Two disacharide linked murein units, tetrapeptide corsslinked tetrapeptide (A2pm->D-ala) (middle of chain) in the periplasm. Murein D,D-carboxypeptidase (murein5px4p) (periplasm) (EC 3.4.16.4), encoded by WP_007089571.1 or WP_007090303.1.
- Two linked disacharide pentapeptide murein units (uncrosslinked, middle of chain) => D-Alanyl-D-alanine + Two disacharide linked murein units, pentapeptide corsslinked tripeptide (A2pm->A2pm) (middle of chain) in the periplasm. Murein crosslinking transpeptidase 1B:(A2pm->A2pm) (periplasm), encoded by WP_040059629.1.
- H2O + Two disacharide linked murein units, pentapeptide corsslinked tripeptide (A2pm->A2pm) (middle of chain) => D-Alanyl-D-alanine + Two disacharide linked murein units, tripeptide crosslinked tripeptide (A2pm->A2pm) (middle of chain) in the periplasm. Murein L,D-carboxypeptidase (murein5px3p) (periplasm) (EC 3.4.17.13), no gene assigned.
- H2O + Two linked disacharide pentapeptide murein units (uncrosslinked, middle of chain) => D-Alanine + Two linked disacharide pentapeptide and tetrapeptide murein units (uncrosslinked, middle of chain) in the periplasm. Murein D,D-carboxypeptidase (murein5p5p) (periplasm) (EC 3.4.16.4), encoded by WP_007089571.1 or WP_007090303.1.
- H2O + Two linked disacharide pentapeptide and tetrapeptide murein units (uncrosslinked, middle of chain) => D-Alanine + Two linked disacharide tetrapeptide murein units (uncrosslinked, middle of chain) in the periplasm. Murein D,D-carboxypeptidase (murein5p4p) (periplasm) (EC 3.4.16.4), encoded by WP_007089571.1 or WP_007090303.1.
- Undecaprenyl-diphospho-N-acetylmuramoyl-(N-acetylglucosamine)-L-ala-D-glu-meso-2,6-diaminopimeloyl-D-ala-D-ala [cytosol] + Two linked disacharide pentapeptide murein units (uncrosslinked, middle of chain) [periplasm] => H+ [cytosol] + Undecaprenyl diphosphate [cytosol] + Three linked disacharide pentapeptide murein units (uncrosslinked, middle of chain) [periplasm]. Murein polymerizing transglycosylase 2 (three linked units), encoded by WP_052268348.1 or (WP_007088539.1 and WP_052268348.1).
- Three linked disacharide pentapeptide murein units (uncrosslinked, middle of chain) => 2 D-Alanine + Three disacharide linked murein units (pentapeptide crosslinked tetrapeptide (A2pm->D-ala) tetrapeptide corsslinked tetrapeptide (A2pm->D-ala)) (middle of chain) in the periplasm. Murein crosslinking transpeptidase 1A:(A2pm->D-ala) (periplasm), encoded by WP_040059629.1.
- H2O + Three disacharide linked murein units (pentapeptide crosslinked tetrapeptide (A2pm->D-ala) tetrapeptide corsslinked tetrapeptide (A2pm->D-ala)) (middle of chain) => D-Alanine + Three disacharide linked murein units (tetrapeptide crosslinked tetrapeptide (A2pm->D-ala) & tetrapeptide corsslinked tetrapeptide (A2pm->D-ala)) (middle of chain) in the periplasm. Murein D,D-carboxypeptidase (murein5px4px4p) (periplasm) (EC 3.4.16.4), encoded by WP_007089571.1 or WP_007090303.1.

Genes: WP_040059629.1, WP_007089571.1, WP_007090303.1, WP_007088311.1, WP_007089736.1, WP_040059878.1, WP_052268348.1, WP_007088539.1

Subsystem: Murein Biosynthesis